EMBL GEMs Tangfeifania diversioriginum DSM 27063: Aromatic Acid Breakdown
Organism: Tangfeifania diversioriginum DSM 27063
3 reactions and 2 genes.
The model file names no subsystems; reactions are grouped by the subsystem or pathway that their identifiers have in BiGG, VMH, KEGG or MetaCyc, so a group may be only a fragment of its pathway.

1. HPA permease
   H+ [periplasm] + 3 Hydroxyphenylacetic acid [periplasm] => H+ [cytosol] + 3 Hydroxyphenylacetic acid [cytosol]
   Genes: WP_073164540.1

2. HPA monooxygenase, EC 1.14.14.9
   H+ + NADH + O2 + 3 Hydroxyphenylacetic acid => H2O + NAD+ + 3-4-Dihydroxyphenylacetate  (cytosol)

3. Phenylacetic acid transport via outer membrane porin
   Phenylacetic acid [extracellular space] <=> Phenylacetic acid [periplasm]
   Genes: WP_073165759.1